Organism: Humulus lupulus
Source: PlantRegMap
Method: promoter scan with the factor's binding motif, no further support

Genes with the motif in their promoter (502):
HL.SW.v1.0.G000044, HL.SW.v1.0.G000247, HL.SW.v1.0.G000284, HL.SW.v1.0.G000307, HL.SW.v1.0.G000422, HL.SW.v1.0.G000506, HL.SW.v1.0.G000726, HL.SW.v1.0.G000822, HL.SW.v1.0.G001100, HL.SW.v1.0.G001145, HL.SW.v1.0.G001326, HL.SW.v1.0.G001367, HL.SW.v1.0.G001461, HL.SW.v1.0.G001522, HL.SW.v1.0.G001536, HL.SW.v1.0.G001629, HL.SW.v1.0.G001671, HL.SW.v1.0.G001762, HL.SW.v1.0.G001770, HL.SW.v1.0.G001809, HL.SW.v1.0.G002155, HL.SW.v1.0.G002183, HL.SW.v1.0.G002313, HL.SW.v1.0.G002375, HL.SW.v1.0.G002459,
HL.SW.v1.0.G002487, HL.SW.v1.0.G002555, HL.SW.v1.0.G002591, HL.SW.v1.0.G002614, HL.SW.v1.0.G002714, HL.SW.v1.0.G002722, HL.SW.v1.0.G002731, HL.SW.v1.0.G002762, HL.SW.v1.0.G002778, HL.SW.v1.0.G002784, HL.SW.v1.0.G002786, HL.SW.v1.0.G002787, HL.SW.v1.0.G002884, HL.SW.v1.0.G003289, HL.SW.v1.0.G003304, HL.SW.v1.0.G003422, HL.SW.v1.0.G003665, HL.SW.v1.0.G003734, HL.SW.v1.0.G003757, HL.SW.v1.0.G003777, HL.SW.v1.0.G003800, HL.SW.v1.0.G003885, HL.SW.v1.0.G003939, HL.SW.v1.0.G004031, HL.SW.v1.0.G004049,
HL.SW.v1.0.G004184, HL.SW.v1.0.G004268, HL.SW.v1.0.G004546, HL.SW.v1.0.G004782, HL.SW.v1.0.G004811, HL.SW.v1.0.G004816, HL.SW.v1.0.G004875, HL.SW.v1.0.G004933, HL.SW.v1.0.G005081, HL.SW.v1.0.G005168, HL.SW.v1.0.G005239, HL.SW.v1.0.G005340, HL.SW.v1.0.G005398, HL.SW.v1.0.G005589, HL.SW.v1.0.G005688, HL.SW.v1.0.G005867, HL.SW.v1.0.G006167, HL.SW.v1.0.G006171, HL.SW.v1.0.G006196, HL.SW.v1.0.G006229, HL.SW.v1.0.G006293, HL.SW.v1.0.G006371, HL.SW.v1.0.G006444, HL.SW.v1.0.G006474, HL.SW.v1.0.G006514,
HL.SW.v1.0.G006595, HL.SW.v1.0.G006672, HL.SW.v1.0.G006689, HL.SW.v1.0.G006939, HL.SW.v1.0.G006940, HL.SW.v1.0.G006941, HL.SW.v1.0.G006942, HL.SW.v1.0.G006943, HL.SW.v1.0.G007002, HL.SW.v1.0.G007046, HL.SW.v1.0.G007065, HL.SW.v1.0.G007085, HL.SW.v1.0.G007128, HL.SW.v1.0.G007212, HL.SW.v1.0.G007222, HL.SW.v1.0.G007510, HL.SW.v1.0.G007635, HL.SW.v1.0.G007683, HL.SW.v1.0.G007763, HL.SW.v1.0.G007867, HL.SW.v1.0.G008034, HL.SW.v1.0.G008082, HL.SW.v1.0.G008176, HL.SW.v1.0.G008178, HL.SW.v1.0.G008221,
HL.SW.v1.0.G008255, HL.SW.v1.0.G008256, HL.SW.v1.0.G008283, HL.SW.v1.0.G008285, HL.SW.v1.0.G008409, HL.SW.v1.0.G008439, HL.SW.v1.0.G008582, HL.SW.v1.0.G008604, HL.SW.v1.0.G008633, HL.SW.v1.0.G008643, HL.SW.v1.0.G008717, HL.SW.v1.0.G008720, HL.SW.v1.0.G008777, HL.SW.v1.0.G008870, HL.SW.v1.0.G008888, HL.SW.v1.0.G009215, HL.SW.v1.0.G009359, HL.SW.v1.0.G009440, HL.SW.v1.0.G009797, HL.SW.v1.0.G009820, HL.SW.v1.0.G009904, HL.SW.v1.0.G009917, HL.SW.v1.0.G010024, HL.SW.v1.0.G010096, HL.SW.v1.0.G010156,
HL.SW.v1.0.G010208, HL.SW.v1.0.G010209, HL.SW.v1.0.G010226, HL.SW.v1.0.G010327, HL.SW.v1.0.G010471, HL.SW.v1.0.G010544, HL.SW.v1.0.G010554, HL.SW.v1.0.G010778, HL.SW.v1.0.G010854, HL.SW.v1.0.G010934, HL.SW.v1.0.G010988, HL.SW.v1.0.G011084, HL.SW.v1.0.G011091, HL.SW.v1.0.G011188, HL.SW.v1.0.G011236, HL.SW.v1.0.G011312, HL.SW.v1.0.G011422, HL.SW.v1.0.G011473, HL.SW.v1.0.G011475, HL.SW.v1.0.G011519, HL.SW.v1.0.G011685, HL.SW.v1.0.G011895, HL.SW.v1.0.G012067, HL.SW.v1.0.G012151, HL.SW.v1.0.G012212,
HL.SW.v1.0.G012270, HL.SW.v1.0.G012271, HL.SW.v1.0.G012361, HL.SW.v1.0.G012494, HL.SW.v1.0.G012525, HL.SW.v1.0.G012725, HL.SW.v1.0.G012731, HL.SW.v1.0.G012750, HL.SW.v1.0.G012964, HL.SW.v1.0.G013307, HL.SW.v1.0.G013321, HL.SW.v1.0.G013480, HL.SW.v1.0.G013496, HL.SW.v1.0.G013588, HL.SW.v1.0.G013626, HL.SW.v1.0.G013670, HL.SW.v1.0.G013831, HL.SW.v1.0.G013918, HL.SW.v1.0.G014051, HL.SW.v1.0.G014130, HL.SW.v1.0.G014141, HL.SW.v1.0.G014198, HL.SW.v1.0.G014478, HL.SW.v1.0.G014546, HL.SW.v1.0.G014596,
HL.SW.v1.0.G014597, HL.SW.v1.0.G014724, HL.SW.v1.0.G014776, HL.SW.v1.0.G015014, HL.SW.v1.0.G015025, HL.SW.v1.0.G015248, HL.SW.v1.0.G015308, HL.SW.v1.0.G015314, HL.SW.v1.0.G015329, HL.SW.v1.0.G015463, HL.SW.v1.0.G015537, HL.SW.v1.0.G015688, HL.SW.v1.0.G015763, HL.SW.v1.0.G015806, HL.SW.v1.0.G015864, HL.SW.v1.0.G016008, HL.SW.v1.0.G016085, HL.SW.v1.0.G016134, HL.SW.v1.0.G016191, HL.SW.v1.0.G016305, HL.SW.v1.0.G016325, HL.SW.v1.0.G016538, HL.SW.v1.0.G016619, HL.SW.v1.0.G016621, HL.SW.v1.0.G016646,
HL.SW.v1.0.G016662, HL.SW.v1.0.G017034, HL.SW.v1.0.G017114, HL.SW.v1.0.G017266, HL.SW.v1.0.G017267, HL.SW.v1.0.G017288, HL.SW.v1.0.G017295, HL.SW.v1.0.G017389, HL.SW.v1.0.G017726, HL.SW.v1.0.G017861, HL.SW.v1.0.G017893, HL.SW.v1.0.G017964, HL.SW.v1.0.G018025, HL.SW.v1.0.G018049, HL.SW.v1.0.G018153, HL.SW.v1.0.G018282, HL.SW.v1.0.G018321, HL.SW.v1.0.G018389, HL.SW.v1.0.G018425, HL.SW.v1.0.G018532, HL.SW.v1.0.G018730, HL.SW.v1.0.G018731, HL.SW.v1.0.G018816, HL.SW.v1.0.G018843, HL.SW.v1.0.G018849,
HL.SW.v1.0.G018928, HL.SW.v1.0.G019019, HL.SW.v1.0.G019111, HL.SW.v1.0.G019400, HL.SW.v1.0.G019538, HL.SW.v1.0.G019600, HL.SW.v1.0.G019650, HL.SW.v1.0.G019758, HL.SW.v1.0.G019838, HL.SW.v1.0.G019884, HL.SW.v1.0.G019976, HL.SW.v1.0.G020054, HL.SW.v1.0.G020245, HL.SW.v1.0.G020398, HL.SW.v1.0.G020403, HL.SW.v1.0.G020504, HL.SW.v1.0.G020517, HL.SW.v1.0.G020588, HL.SW.v1.0.G020593, HL.SW.v1.0.G020600, HL.SW.v1.0.G020663, HL.SW.v1.0.G020696, HL.SW.v1.0.G020954, HL.SW.v1.0.G021132, HL.SW.v1.0.G021135,
HL.SW.v1.0.G021330, HL.SW.v1.0.G021475, HL.SW.v1.0.G021476, HL.SW.v1.0.G021477, HL.SW.v1.0.G021478, HL.SW.v1.0.G021479, HL.SW.v1.0.G021526, HL.SW.v1.0.G021553, HL.SW.v1.0.G021731, HL.SW.v1.0.G021812, HL.SW.v1.0.G021824, HL.SW.v1.0.G021895, HL.SW.v1.0.G021941, HL.SW.v1.0.G022153, HL.SW.v1.0.G022195, HL.SW.v1.0.G022200, HL.SW.v1.0.G022208, HL.SW.v1.0.G022212, HL.SW.v1.0.G022231, HL.SW.v1.0.G022308, HL.SW.v1.0.G022459, HL.SW.v1.0.G022482, HL.SW.v1.0.G022606, HL.SW.v1.0.G022780, HL.SW.v1.0.G022895,
HL.SW.v1.0.G022953, HL.SW.v1.0.G022985, HL.SW.v1.0.G023003, HL.SW.v1.0.G023159, HL.SW.v1.0.G023472, HL.SW.v1.0.G023515, HL.SW.v1.0.G023633, HL.SW.v1.0.G023706, HL.SW.v1.0.G023725, HL.SW.v1.0.G023837, HL.SW.v1.0.G023848, HL.SW.v1.0.G023983, HL.SW.v1.0.G024093, HL.SW.v1.0.G024105, HL.SW.v1.0.G024258, HL.SW.v1.0.G024328, HL.SW.v1.0.G024362, HL.SW.v1.0.G024398, HL.SW.v1.0.G024866, HL.SW.v1.0.G024918, HL.SW.v1.0.G024946, HL.SW.v1.0.G025272, HL.SW.v1.0.G025417, HL.SW.v1.0.G025723, HL.SW.v1.0.G025841,
HL.SW.v1.0.G025843, HL.SW.v1.0.G025883, HL.SW.v1.0.G026007, HL.SW.v1.0.G026033, HL.SW.v1.0.G026099, HL.SW.v1.0.G026101, HL.SW.v1.0.G026663, HL.SW.v1.0.G026770, HL.SW.v1.0.G026803, HL.SW.v1.0.G026924, HL.SW.v1.0.G027025, HL.SW.v1.0.G027111, HL.SW.v1.0.G027182, HL.SW.v1.0.G027358, HL.SW.v1.0.G027403, HL.SW.v1.0.G027545, HL.SW.v1.0.G027712, HL.SW.v1.0.G027794, HL.SW.v1.0.G027985, HL.SW.v1.0.G028018, HL.SW.v1.0.G028163, HL.SW.v1.0.G028164, HL.SW.v1.0.G028338, HL.SW.v1.0.G028423, HL.SW.v1.0.G028450,
HL.SW.v1.0.G028576, HL.SW.v1.0.G028639, HL.SW.v1.0.G028776, HL.SW.v1.0.G028893, HL.SW.v1.0.G029020, HL.SW.v1.0.G029041, HL.SW.v1.0.G029166, HL.SW.v1.0.G029230, HL.SW.v1.0.G029525, HL.SW.v1.0.G029772, HL.SW.v1.0.G029807, HL.SW.v1.0.G030122, HL.SW.v1.0.G030138, HL.SW.v1.0.G030154, HL.SW.v1.0.G030199, HL.SW.v1.0.G030228, HL.SW.v1.0.G030412, HL.SW.v1.0.G030507, HL.SW.v1.0.G030782, HL.SW.v1.0.G030791, HL.SW.v1.0.G030796, HL.SW.v1.0.G030932, HL.SW.v1.0.G030933, HL.SW.v1.0.G030947, HL.SW.v1.0.G031068,
HL.SW.v1.0.G031163, HL.SW.v1.0.G031302, HL.SW.v1.0.G031344, HL.SW.v1.0.G031348, HL.SW.v1.0.G031499, HL.SW.v1.0.G031501, HL.SW.v1.0.G031527, HL.SW.v1.0.G031528, HL.SW.v1.0.G031780, HL.SW.v1.0.G031810, HL.SW.v1.0.G031834, HL.SW.v1.0.G031849, HL.SW.v1.0.G031858, HL.SW.v1.0.G032060, HL.SW.v1.0.G032138, HL.SW.v1.0.G032221, HL.SW.v1.0.G032284, HL.SW.v1.0.G032374, HL.SW.v1.0.G032540, HL.SW.v1.0.G032587, HL.SW.v1.0.G032718, HL.SW.v1.0.G032884, HL.SW.v1.0.G032927, HL.SW.v1.0.G033125, HL.SW.v1.0.G033126,
HL.SW.v1.0.G033234, HL.SW.v1.0.G033402, HL.SW.v1.0.G033441, HL.SW.v1.0.G033488, HL.SW.v1.0.G033551, HL.SW.v1.0.G033603, HL.SW.v1.0.G033703, HL.SW.v1.0.G033901, HL.SW.v1.0.G033954, HL.SW.v1.0.G034111, HL.SW.v1.0.G034172, HL.SW.v1.0.G034299, HL.SW.v1.0.G034366, HL.SW.v1.0.G034412, HL.SW.v1.0.G034482, HL.SW.v1.0.G034483, HL.SW.v1.0.G034503, HL.SW.v1.0.G034547, HL.SW.v1.0.G034554, HL.SW.v1.0.G034593, HL.SW.v1.0.G034752, HL.SW.v1.0.G034803, HL.SW.v1.0.G034868, HL.SW.v1.0.G034927, HL.SW.v1.0.G034970,
HL.SW.v1.0.G035144, HL.SW.v1.0.G035189, HL.SW.v1.0.G035243, HL.SW.v1.0.G035251, HL.SW.v1.0.G035299, HL.SW.v1.0.G035339, HL.SW.v1.0.G035396, HL.SW.v1.0.G035470, HL.SW.v1.0.G035487, HL.SW.v1.0.G035536, HL.SW.v1.0.G035635, HL.SW.v1.0.G035636, HL.SW.v1.0.G035661, HL.SW.v1.0.G035687, HL.SW.v1.0.G035928, HL.SW.v1.0.G035948, HL.SW.v1.0.G036035, HL.SW.v1.0.G036199, HL.SW.v1.0.G036533, HL.SW.v1.0.G036534, HL.SW.v1.0.G036535, HL.SW.v1.0.G036609, HL.SW.v1.0.G036872, HL.SW.v1.0.G036892, HL.SW.v1.0.G036893,
HL.SW.v1.0.G036936, HL.SW.v1.0.G037384, HL.SW.v1.0.G037416, HL.SW.v1.0.G037474, HL.SW.v1.0.G037564, HL.SW.v1.0.G037587, HL.SW.v1.0.G037786, HL.SW.v1.0.G037787, HL.SW.v1.0.G037960, HL.SW.v1.0.G037966, HL.SW.v1.0.G038011, HL.SW.v1.0.G038050, HL.SW.v1.0.G038186, HL.SW.v1.0.G038199, HL.SW.v1.0.G038283, HL.SW.v1.0.G038736, HL.SW.v1.0.G038871, HL.SW.v1.0.G039055, HL.SW.v1.0.G039257, HL.SW.v1.0.G039353, HL.SW.v1.0.G039879, HL.SW.v1.0.G039926, HL.SW.v1.0.G040049, HL.SW.v1.0.G040223, HL.SW.v1.0.G040442,
HL.SW.v1.0.G040642, HL.SW.v1.0.G040767, HL.SW.v1.0.G040958, HL.SW.v1.0.G041045, HL.SW.v1.0.G041079, HL.SW.v1.0.G041126, HL.SW.v1.0.G041134, HL.SW.v1.0.G041214, HL.SW.v1.0.G041272, HL.SW.v1.0.G041309, HL.SW.v1.0.G041331, HL.SW.v1.0.G041402, HL.SW.v1.0.G041761, HL.SW.v1.0.G041823, HL.SW.v1.0.G041864, HL.SW.v1.0.G041995, HL.SW.v1.0.G042100, HL.SW.v1.0.G042639, HL.SW.v1.0.G042664, HL.SW.v1.0.G043005, HL.SW.v1.0.G043156, HL.SW.v1.0.G043220, HL.SW.v1.0.G043276, HL.SW.v1.0.G043355, HL.SW.v1.0.G043444,
HL.SW.v1.0.G043513, HL.SW.v1.0.G043660, HL.SW.v1.0.G043778, HL.SW.v1.0.G043846, HL.SW.v1.0.G043963, HL.SW.v1.0.G044012, HL.SW.v1.0.G044029, HL.SW.v1.0.G044064, HL.SW.v1.0.G044333, HL.SW.v1.0.G044423, HL.SW.v1.0.G044431, HL.SW.v1.0.G044635, HL.SW.v1.0.G044648, HL.SW.v1.0.G044681, HL.SW.v1.0.G045120, HL.SW.v1.0.G045148, HL.SW.v1.0.G045255, HL.SW.v1.0.G045520, HL.SW.v1.0.G046005, HL.SW.v1.0.G046046, HL.SW.v1.0.G046064, HL.SW.v1.0.G046311, HL.SW.v1.0.G046423, HL.SW.v1.0.G046436, HL.SW.v1.0.G046656,
HL.SW.v1.0.G046713, HL.SW.v1.0.G046716

Regulon: HL.SW.v1.0.G026568 targets
